Protein modification > acetylation > NatA N-terminal acetylase complex
Helianthus annuus, MapMan bin assignment (PLAZA 5.0)

Identifier: 18.2.1
Parent bin: Protein modification > acetylation
Child terms with annotated genes: Protein modification > acetylation > NatA N-terminal acetylase complex > catalytic component NAA10 (2); Protein modification > acetylation > NatA N-terminal acetylase complex > auxiliary component NAA15 (3)

Protein modification > acetylation > NatA N-terminal acetylase complex > catalytic component NAA10 (2):
- HanXRQChr03g0082771
- HanXRQChr08g0226841

Protein modification > acetylation > NatA N-terminal acetylase complex > auxiliary component NAA15 (3):
HanXRQChr14g0455941, HanXRQChr16g0501061, HanXRQChr10g0314931
